# Pyruvate metabolism - Hoskinsella hominis
KEGG pathway ehn00620
Organism: Hoskinsella hominis (Prokaryotes > Bacteria > other Bacillota > Hoskinsella)
Genes are placed on KEGG's reference pathway by orthology. The organism may not use every step.
Class: Metabolism > Carbohydrate metabolism

Phosphate acetyltransferase-acetate kinase pathway, acetyl-CoA => acetate (module M00579, complete in this genome):
1. Acetyl-CoA <=> Acetyl phosphate. Acetyl-CoA + Orthophosphate <=> CoA + Acetyl phosphate (R00230, EC 2.3.1.8). Catalysed by phosphate acetyltransferase: pta (H9Q80_01670), pta (H9Q80_14465).
2. Acetyl phosphate <=> Acetate. ATP + Acetate <=> ADP + Acetyl phosphate (R00315, EC 2.7.2.1). Catalysed by acetate kinase: H9Q80_16515.

Further reactions:
- Phosphoenolpyruvate => Pyruvate. ATP + Pyruvate <=> ADP + Phosphoenolpyruvate (R00200, EC 2.7.1.40). Catalysed by pyruvate kinase: pyk (H9Q80_15115).
- Acetyl-CoA + Formate <=> Pyruvate. Acetyl-CoA + Formate <=> CoA + Pyruvate (R00212, EC 2.3.1.54). Catalysed by formate C-acetyltransferase: pflB (H9Q80_10180).
- Acetyl-CoA => Acetoacetyl-CoA. 2 Acetyl-CoA <=> CoA + Acetoacetyl-CoA (R00238, EC 2.3.1.9). Catalysed by acetyl-CoA C-acetyltransferase: H9Q80_17965.
- (S)-Malate <=> Pyruvate. (S)-Malate + NAD+ <=> Pyruvate + CO2 + NADH + H+ (R00214, EC 1.1.1.38). Catalysed by malate dehydrogenase (oxaloacetate-decarboxylating): H9Q80_13280.
- Acetyl-CoA => Malonyl-CoA. ATP + Acetyl-CoA + HCO3- <=> ADP + Orthophosphate + Malonyl-CoA (R00742, EC 6.4.1.2). Catalysed by acetyl-CoA carboxylase, biotin carboxylase subunit: accC (H9Q80_13105); acetyl-CoA carboxylase carboxyl transferase subunit alpha: H9Q80_13115; acetyl-CoA carboxylase carboxyl transferase subunit beta: H9Q80_13110; acetyl-CoA carboxylase biotin carboxyl carrier protein: H9Q80_13100.
- Acetyl-CoA <=> Acetate. Acetyl-CoA + Propanoate <=> Acetate + Propanoyl-CoA (R00928, EC 2.8.3.1). Catalysed by propionate CoA-transferase: H9Q80_17935.
- Acetyl-CoA => alpha-Isopropylmalate. alpha-Isopropylmalate + CoA <=> Acetyl-CoA + 3-Methyl-2-oxobutanoic acid + H2O (R01213, EC 2.3.3.13). Catalysed by 2-isopropylmalate synthase: leuA (H9Q80_14510).
- Phosphoenolpyruvate => Pyruvate. Nucleoside triphosphate + Pyruvate <=> NDP + Phosphoenolpyruvate (R02320, EC 2.7.1.40). Catalysed by pyruvate kinase: pyk.
- (S)-Malate <=> Fumarate. (S)-Malate <=> Fumarate + H2O (R01082, EC 4.2.1.2). Catalysed by fumarate hydratase, class II: fumC (H9Q80_13285).
- (S)-Lactate <=> Pyruvate. (S)-Lactate + NAD+ <=> Pyruvate + NADH + H+ (R00703, EC 1.1.1.27). Catalysed by L-lactate dehydrogenase: H9Q80_09410, H9Q80_10705, H9Q80_11960.
- Acetaldehyde <=> Acetate. Acetaldehyde + NAD+ + H2O <=> Acetate + NADH + H+ (R00710, EC 1.2.1.3). Catalysed by aldehyde dehydrogenase (NAD+): H9Q80_13880.
- (R)-S-Lactoylglutathione <=> Methylglyoxal. (R)-S-Lactoylglutathione <=> Glutathione + Methylglyoxal (R02530, EC 4.4.1.5). Catalysed by lactoylglutathione lyase: H9Q80_18590.

Modules complete in this genome:
- Phosphate acetyltransferase-acetate kinase pathway, acetyl-CoA => acetate (M00579)
